Protein biosynthesis > ribosome biogenesis > rRNA biosynthesis > post-transcriptional rRNA modification > pseudouridylation
Marchantia polymorpha, MapMan bin assignment (MapMan store resource 538)

Identifier: 17.1.1.2.2
Parent bin: Protein biosynthesis > ribosome biogenesis > rRNA biosynthesis > post-transcriptional rRNA modification
Child terms with annotated genes: Protein biosynthesis > ribosome biogenesis > rRNA biosynthesis > post-transcriptional rRNA modification > pseudouridylation > H/ACA small nucleolar ribonucleoprotein (snoRNP) rRNA pseudouridylation complex (4); Protein biosynthesis > ribosome biogenesis > rRNA biosynthesis > post-transcriptional rRNA modification > pseudouridylation > rRNA pseudouridine synthase (RsuA) (1)

Protein biosynthesis > ribosome biogenesis > rRNA biosynthesis > post-transcriptional rRNA modification > pseudouridylation > H/ACA small nucleolar ribonucleoprotein (snoRNP) rRNA pseudouridylation complex (4):
mapoly0108s0039, mapoly0086s0024, mapoly0138s0004, mapoly0081s0079

Protein biosynthesis > ribosome biogenesis > rRNA biosynthesis > post-transcriptional rRNA modification > pseudouridylation > rRNA pseudouridine synthase (RsuA) (1):
mapoly0002s0007
